Organism: Oropetium thomaeum
Source: MapMan bin assignment (PLAZA 5.0)

Genes assigned to this bin (8):
Ot_Chr6_gn37182, Ot_Chr9_g14447, Ot_Chr4_g00095, Ot_Chr1_g19991, Ot_Chr3_g11726, Ot_Chr4_g23618, Ot_Chr4_g22672, Ot_Chr1_g19992

MapMan bin: Nutrient uptake > phosphorus assimilation > phosphate uptake > phosphate transporter (PHT1)
Identifier: 25.3.2.1
Parent bin: Nutrient uptake > phosphorus assimilation > phosphate uptake
